GMP biosynthesis in Trypanosoma conorhini

Class: Purine metabolism. Proteins placed by automatic annotation (unreviewed entries).

Other members. Genes: Tco025E_05828 (A0A3R7LHE0)
